Organism: Roseimaritima ulvae UC8, genome GCF_008065135.1 (Planctomycetota); 1 of 7 orthologous groups of one pathway present.

- DotG, Type IVB secretion/DNA transfer system protein DotG/IcmE, contains pentapeptide repeats (COG1357): UC8_RS29830 (WP_084426576.1, 9958 aa)
Not found in this genome: DotC (COG6034), DotD (COG6035), DotE (COG6036), DotF (COG6037), DotH (COG6038), DotN (COG6039)

Pathway or system: Type IVB secretion/DNA transfer system.
